Vibrio harveyi WXL538
=====================

Carbohydrate-active enzymes of this genome, by CAZy family (locus or protein name [GenBank protein]).
Taxonomy ID: 669
Lineage: cellular organisms; Bacteria; Pseudomonadati; Pseudomonadota; Gammaproteobacteria; Vibrionales; Vibrionaceae; Vibrio; group; Vibrio harveyi
Glycoside Hydrolases (GH) in 62 proteins; GlycosylTransferases (GT) in 35 proteins; Polysaccharide Lyases (PL) in 5 proteins; Carbohydrate Esterases (CE) in 3 proteins; Auxiliary Activitys (AA) in 2 proteins; Carbohydrate-Binding Modules (CBM) in 22 proteins

GH1 (2): F9277_19095 [QFQ79526.1]; F9277_20870 [QFQ79856.1]
GH2 (2): F9277_21860 [QFQ80042.1]; F9277_02720 (EbgA) [QFQ76430.1]
GH3 (1): F9277_14210 (NagZ) [QFQ78486.1]
GH4 (2): F9277_01420 [QFQ76211.1]; F9277_03500 (MelA) [QFQ76577.1]
GH9 (1): F9277_02310 [QFQ76351.1]
GH13 (9): F9277_20225 [QFQ79745.1]; F9277_17075 [QFQ79008.1]; F9277_20220 [QFQ79744.1]; F9277_13330 (TreC) [QFQ78324.1]; F9277_20465 [QFQ79787.1]; F9277_18585 [QFQ79431.1]; F9277_18395 [QFQ81289.1]; F9277_27030 [QFQ81021.1]; F9277_25045 (AmyS) [QFQ80647.1]
GH18 (1): F9277_26625 [QFQ80941.1]
GH18+CBM5 (1): F9277_19145 [QFQ79536.1]
GH18+CBM73 (1): F9277_25175 [QFQ80668.1]
GH19+CBM5 (1): F9277_13785 [QFQ78410.1]
GH20 (3): F9277_12995 [QFQ78280.1]; F9277_02300 [QFQ76349.1]; F9277_27135 [QFQ81041.1]
GH23 (7): F9277_21260 [QFQ79930.1]; F9277_14155 [QFQ78475.1]; F9277_14180 (SltY) [QFQ78480.1]; F9277_01555 (MltC) [QFQ76216.1]; F9277_22355 [QFQ80135.1]; F9277_02795 (MltC) [QFQ76444.1]; F9277_13575 (MltF) [QFQ78372.1]
GH23+CBM50+CBM50+CBM50 (1): F9277_03315 [QFQ76541.1]
GH32 (1): F9277_11040 [QFQ77919.1]
GH36 (3): F9277_02730 [QFQ76432.1]; F9277_10195 [QFQ77755.1]; F9277_10495 [QFQ77814.1]
GH38 (1): F9277_26900 (MngB) [QFQ80995.1]
GH63 (1): F9277_18905 [QFQ79491.1]
GH73 (1): F9277_12855 (FlgJ) [QFQ78256.1]
GH77 (1): F9277_18600 (MalQ) [QFQ79434.1]
GH88 (1): F9277_19955 [QFQ79693.1]
GH92 (5): F9277_28330 [QFQ81263.1]; F9277_28325 [QFQ81262.1]; F9277_28345 [QFQ81266.1]; F9277_28335 [QFQ81264.1]; F9277_28340 [QFQ81265.1]
GH94 (1): F9277_02295 [QFQ76348.1]
GH102 (1): F9277_02920 (MltA) [QFQ76467.1]
GH103 (1): F9277_12410 [QFQ78174.1]
GH133 (1): F9277_20210 [QFQ79742.1]
GHnc (5): F9277_02050 [QFQ79171.1]; F9277_12265 [QFQ78147.1]; F9277_08435 [QFQ77433.1]; F9277_13285 [QFQ78315.1]; F9277_04510 (MltG) [QFQ76765.1]
GT1 (1): F9277_15170 [QFQ78661.1]
GT2 (9): F9277_04885 [QFQ76833.1]; F9277_15740 [QFQ78769.1]; F9277_15910 [QFQ78802.1]; F9277_15915 [QFQ78803.1]; F9277_15840 [QFQ78789.1]; F9277_10245 [QFQ77765.1]; F9277_12325 [QFQ78158.1]; F9277_09295 [QFQ77587.1]; F9277_22065 [QFQ81321.1]
GT4 (8): F9277_22260 [QFQ80118.1]; F9277_15765 [QFQ78774.1]; F9277_09265 [QFQ77581.1]; F9277_22245 [QFQ80115.1]; F9277_09260 [QFQ77580.1]; F9277_15745 [QFQ78770.1]; F9277_09255 [QFQ77579.1]; F9277_09290 [QFQ77586.1]
GT5 (1): F9277_11585 (GlgA) [QFQ78023.1]
GT9 (2): F9277_15830 (WaaF) [QFQ78787.1]; F9277_15905 [QFQ78801.1]
GT19 (1): F9277_03270 (LpxB) [QFQ76532.1]
GT25 (1): F9277_15825 [QFQ78786.1]
GT28 (1): F9277_14725 (MurG) [QFQ78580.1]
GT30 (1): F9277_15835 [QFQ78788.1]
GT35 (1): F9277_18610 (GlgP) [QFQ79436.1]
GT51 (3): F9277_00745 [QFQ76095.1]; F9277_02245 (MrcB) [QFQ76338.1]; F9277_18590 (MtgA) [QFQ79432.1]
GT119 (3): F9277_14730 (FtsW) [QFQ78581.1]; F9277_13280 (RodA) [QFQ78314.1]; F9277_19650 (RodA) [QFQ79634.1]
GT121 (1): F9277_09275 [QFQ77583.1]
GT122 (1): F9277_15775 [QFQ78776.1]
GTnc (1): F9277_09280 [QFQ77584.1]
PL6 (1): F9277_10940 [QFQ77900.1]
PL17 (2): F9277_10880 [QFQ77889.1]; F9277_10885 [QFQ77890.1]
PL29 (1): F9277_19940 [QFQ79690.1]
PL38 (1): F9277_10930 [QFQ77898.1]
CE9 (2): F9277_19215 (NagA) [QFQ79549.1]; F9277_12650 (NagA) [QFQ78217.1]
CE11 (1): F9277_14700 (LpxC) [QFQ78575.1]
AA10+CBM5 (2): F9277_07665 [QFQ77289.1]; F9277_18985 [QFQ81296.1]
CBM5 (1): F9277_27670 [QFQ81141.1]
CBM5+CBM73 (1): F9277_09365 [QFQ77601.1]
CBM5+CBM73+GH18 (1): F9277_03070 [QFQ76495.1]
CBM5+GH18+CBM5 (1): F9277_24325 [QFQ80512.1]
CBM34+GH13 (1): F9277_04370 (MalZ) [QFQ76737.1]
CBM41+CBM48+GH13 (1): F9277_18775 (PulA) [QFQ79465.1]
CBM48+GH13 (2): F9277_20445 (GlgX) [QFQ79784.1]; F9277_18595 (GlgB) [QFQ79433.1]
CBM50 (2): F9277_16790 [QFQ78953.1]; F9277_01925 [QFQ76285.1]
CBM50+CBM50+CBM50 (1): F9277_00405 [QFQ76031.1]
CBM69 (1): F9277_20460 [QFQ81304.1]
CBM73+GH18 (1): F9277_25505 [QFQ80730.1]